Glycine--tRNA ligase (gars-1, UniProt Q10039)

Organism: Caenorhabditis elegans
EC: 6.1.1.14

Function
Catalyzes the ligation of glycine to the 3'-end of its cognate tRNA. Is also able produce diadenosine tetraphosphate (Ap4A), a universal pleiotropic signaling molecule needed for cell regulation pathways, by direct condensation of 2 ATPs.

Reactions catalysed
Glycine + Adenosine triphosphate + Glycyl-tRNA => Adenosine monophosphate + Pyrophosphate + Glycyl-tRNA(Gly)